L-lysine degradation via saccharopine pathway in Novipirellula galeiformis

Class: Amino-acid degradation. Proteins placed by automatic annotation (unreviewed entries).

Sub-pathway: glutaryl-CoA from L-lysine
Step 6 of 6: dihydrolipoyllysine-residue succinyltransferase (EC 2.3.1.61). Genes: sucB (Pla52o_42890, A0A5C6CAJ4)
  N(6)-[(R)-dihydrolipoyl]-L-lysyl-[protein] + succinyl-CoA = N(6)-[(R)-S(8)-succinyldihydrolipoyl]-L-lysyl-[protein] + CoA [RHEA:15213]
